Alternate Carbon Metabolism in Geobacillus icigianus G1w1
Subsystem of EMBL GEMs Geobacillus icigianus G1w1, a genome-scale metabolic model of Geobacillus icigianus G1w1. It holds 78 reactions and 65 genes.
The model file names no subsystems; reactions are grouped by the subsystem or pathway that their identifiers have in BiGG, VMH, KEGG or MetaCyc, so a group may be only a fragment of its pathway.

1. 2-dehydro-D-gluconate reductase (NADH)
   H+ + NADH + 2-Dehydro-D-gluconate -> D-Gluconate + NAD+  (cytosol)
   Genes: WP_033018746.1

2. 5-dehydro-D-gluconate reductase, EC 1.1.1.69
   5-Dehydro-D-gluconate + H+ + NADPH <-> D-Gluconate + NADP+  (cytosol)
   Genes: WP_033017674.1

3. Gluconokinase, EC 2.7.1.12
   ATP + D-Gluconate -> 6-Phospho-D-gluconate + ADP + H+  (cytosol)
   Genes: WP_033019118.1

4. 2-dehydro-D-gluconate reductase (NADPH), EC 1.1.1.215
   H+ + NADPH + 2-Dehydro-D-gluconate -> D-Gluconate + NADP+  (cytosol)
   Genes: WP_033018746.1

5. Arbutin 6-phosphate glucohydrolase, EC 3.2.1.86
   Arbutin 6-phosphate + H2O -> D-Glucose 6-phosphate + Hydroquinone  (cytosol)
   Genes: WP_033018359.1 or WP_033023558.1

6. Phosphoglucomutase, EC 5.4.2.5
   D-Glucose 1-phosphate <-> D-Glucose 6-phosphate  (cytosol)
   Genes: WP_033023348.1

7. N-acetylmuramate 6-phosphate hydrolase, EC 4.2.1.126
   N-acetylmuramate 6-phosphate + H2O -> N-Acetyl-D-glucosamine 6-phosphate + D-Lactate  (cytosol)
   Genes: WP_033019140.1

8. N-acetylglucosamine-6-phosphate deacetylase, EC 3.5.1.25
   N-Acetyl-D-glucosamine 6-phosphate + H2O -> Acetate + D-Glucosamine 6-phosphate  (cytosol)
   Genes: WP_033021094.1

9. Glucosamine-6-phosphate deaminase, EC 3.5.99.6
   D-Glucosamine 6-phosphate + H2O -> D-Fructose 6-phosphate + Ammonium  (cytosol)
   Genes: WP_033021097.1

10. Mannitol-1-phosphate 5-dehydrogenase, EC 1.1.1.17
   D-Mannitol 1-phosphate + NAD+ <-> D-Fructose 6-phosphate + H+ + NADH  (cytosol)
   Genes: WP_033019122.1

11. Mannose-6-phosphate isomerase, EC 5.3.1.8
   D-Mannose 6-phosphate <-> D-Fructose 6-phosphate  (cytosol)
   Genes: WP_033017892.1 or WP_033022809.1

12. N-acetylmannosamine 6-phosphate epimerase, EC 5.1.3.9
   N-Acetyl-D-mannosamine 6-phosphate <-> N-Acetyl-D-glucosamine 6-phosphate  (cytosol)

13. Alcohol dehydrogenase (glycerol), EC 1.1.1.72
   D-Glyceraldehyde + H+ + NADH <-> Glycerol + NAD+  (cytosol)
   Genes: WP_033019079.1 or WP_051985134.1

14. Glycerol kinase, EC 2.7.1.30
   ATP + Glycerol -> ADP + Glycerol 3-phosphate + H+  (cytosol)
   Genes: WP_033021715.1

15. Alcohol dehydrogenase (butanol), EC 1.1.1, 1.1.1.-
   NAD+ + Butanol <-> Butanal + H+ + NADH  (cytosol)
   Genes: WP_033019079.1

16. Aldehyde dehydrogenase (butanal, NAD)
   Butanal + H2O + NAD+ -> Butyrate (n-C4:0) + 2 H+ + NADH  (cytosol)
   Genes: WP_033023468.1

17. Aldehyde dehydrogenase (phenylacetaldehyde, NAD), EC 1.2.1.5
   H2O + NAD+ + Phenylacetaldehyde <-> 2 H+ + NADH + Phenylacetic acid  (cytosol)
   Genes: WP_033023468.1

18. Phenylacetate-CoA ligase, EC 6.2.1.30
   ATP + CoA + Phenylacetic acid -> AMP + Phenylacetyl-CoA + Diphosphate  (cytosol)
   Genes: WP_033021308.1

19. Ring 1,2-phenylacetyl-CoA epoxidase (NADPH)
   H+ + NADPH + O2 + Phenylacetyl-CoA -> H2O + NADP+ + Ring 1,2-epoxyphenylacetyl-CoA  (cytosol)

20. Ring 1,2-epoxyphenylacetyl-CoA isomerase (oxepin-CoA forming)
   Ring 1,2-epoxyphenylacetyl-CoA <-> 2-oxepin-2(3H)-ylideneacetyl-CoA  (cytosol)
   Genes: WP_033021321.1

21. Oxepin-CoA hydrolase/ 3-oxo-5,6-dehydrosuberyl-CoA semialdehyde dehydrogenase (NADP+)
   2-oxepin-2(3H)-ylideneacetyl-CoA + 2 H2O + NADP+ -> 3-oxo-5,6-dehydrosuberyl-CoA + 2 H+ + NADPH  (cytosol)

22. 3-oxo-5,6-dehydrosuberyl-CoA thiolase, EC 2.3.1.223
   3-oxo-5,6-dehydrosuberyl-CoA + CoA -> 2,3-dehydroadipyl-CoA + Acetyl-CoA  (cytosol)
   Genes: WP_033021321.1 and WP_033021339.1

23. 2,3-dehydroadipyl-CoA hydratase, EC 4.2.1.17
   2,3-dehydroadipyl-CoA + H2O <-> (3S)-3-Hydroxyadipyl-CoA  (cytosol)

24. 3-hydroxyadipyl-CoA dehydrogenase (NAD+), EC 1.1.1.35
   (3S)-3-Hydroxyadipyl-CoA + NAD+ <-> H+ + NADH + 3-Oxoadipyl-CoA  (cytosol)

25. Aldehyde dehydrogenase (propanal, NADP)
   H2O + NADP+ + Propanal -> 2 H+ + NADPH + Propionate (n-C3:0)  (cytosol)
   Genes: WP_033018386.1

26. Acetate-CoA ligase (ADP-forming), EC 6.2.1.13
   ATP + CoA + Propionate (n-C3:0) -> ADP + Phosphate + Propanoyl-CoA  (cytosol)
   Genes: WP_081917075.1

27. Phosphate acetyltransferase, EC 2.3.1.8
   Phosphate + Propanoyl-CoA -> CoA + Propanoyl phosphate  (cytosol)
   Genes: WP_033021628.1

28. Propionate kinase, EC 2.7.2.15
   ADP + Propanoyl phosphate <-> ATP + Propionate (n-C3:0)  (cytosol)
   Genes: WP_033023484.1

29. Allantoate amidohydrolase, EC 3.5.3.9
   Allantoate + 2 H+ + 2 H2O -> CO2 + 2 Ammonium + (-)-Ureidoglycolate  (cytosol)
   Genes: WP_033021760.1

30. N-acetyl-D-mannosamine kinase, EC 2.7.1.60
   N-Acetyl-D-mannosamine + ATP -> N-Acetyl-D-mannosamine 6-phosphate + ADP + H+  (cytosol)
   Genes: WP_033017792.1

31. L-fucose isomerase, EC 5.3.1.3
   D Arabinose <-> D-Ribulose  (cytosol)
   Genes: WP_033023168.1

32. 6-phospho-beta-glucosidase
   H2O + 6pgg c -> D-Glucose 6-phosphate + D-Glucose  (cytosol)
   Genes: WP_033018359.1

33. 3,5-cyclic-nucleotide phosphodiesterase
   H2O + Cyclic diguanosine monophosphate -> H+ + 5-Phosphoguanylyl(3->5)guanosine  (cytosol)
   Genes: WP_033017847.1 or WP_033019693.1 or WP_033019814.1 or WP_033021918.1 or WP_033022833.1 or WP_033023606.1

34. 2,4-dihydroxyhept-2-ene-1,7-dioic acid aldolase, EC 4.1.2.52
   2,4-Dihydroxyhept-2-enedioate -> Pyruvate + Succinic semialdehyde  (cytosol)

35. Deoxyribokinase, EC 2.7.1.15
   ATP + Deoxyribose -> 2-Deoxy-D-ribose 5-phosphate + ADP + H+  (cytosol)
   Genes: WP_033021779.1

36. Deoxyribose-phosphate aldolase, EC 4.1.2.4
   2-Deoxy-D-ribose 5-phosphate -> Acetaldehyde + Glyceraldehyde 3-phosphate  (cytosol)
   Genes: WP_033018922.1

37. Aldehyde dehydrogenase (acetaldehyde, NAD), EC 1.2.1.5
   Acetaldehyde + H2O + NAD+ -> Acetate + 2 H+ + NADH  (cytosol)
   Genes: WP_033018386.1 or WP_033018492.1 or WP_033021323.1 or WP_033023468.1

38. Aldehyde dehydrogenase (acetaldehyde, NADP), EC 1.2.1.5
   Acetaldehyde + H2O + NADP+ -> Acetate + 2 H+ + NADPH  (cytosol)
   Genes: WP_033018386.1

39. Tagatose-bisphosphate aldolase, EC 4.1.2.40
   D-Tagatose 1,6-biphosphate <-> Dihydroxyacetone phosphate + Glyceraldehyde 3-phosphate  (cytosol)

40. Alkaline phosphatase, EC 3.1.3.2
   Dihydroxyacetone phosphate + H2O -> Dihydroxyacetone + Phosphate  (cytosol)
   Genes: WP_033019416.1

41. Phosphopentomutase 2 (deoxyribose), EC 5.4.2.7
   2-Deoxy-D-ribose 1-phosphate <-> 2-Deoxy-D-ribose 5-phosphate  (cytosol)
   Genes: WP_033023533.1

42. Beta-fructofuranosidase, EC 3.2.1.26
   H2O + Sucrose 6-phosphate -> D-Fructose + D-Glucose 6-phosphate  (cytosol)
   Genes: WP_033021121.1

43. Hexokinase (D-fructose:ATP), EC 2.7.1.4
   ATP + D-Fructose -> ADP + D-Fructose 6-phosphate + H+  (cytosol)
   Genes: WP_033018416.1

44. Fructose-1-phosphate kinase, EC 2.7.1.56
   ATP + D-Fructose 1-phosphate -> ADP + D-Fructose 1,6-bisphosphate + H+  (cytosol)
   Genes: WP_033020728.1

45. A-galactosidase (melibiose), EC 3.2.1.22
   H2O + Melibiose -> D-Galactose + D-Glucose  (cytosol)
   Genes: WP_033019703.1 or WP_033020693.1

46. Galactokinase, EC 2.7.1.6
   ATP + D-Galactose <-> ADP + Alpha-D-Galactose 1-phosphate + H+  (cytosol)
   Genes: WP_051985085.1

47. Galactitol-1-phosphate dehydrogenase, EC 1.1.1.251, 1.1.1.
   Galactitol 1-phosphate + NAD+ <-> H+ + NADH + D-Tagatose 6-phosphate  (cytosol)

48. Phosphofructokinase, EC 2.7.1.56
   ATP + D-Tagatose 6-phosphate -> ADP + H+ + D-Tagatose 1,6-biphosphate  (cytosol)
   Genes: WP_033019495.1

49. Hydroxypyruvate isomerase, EC 5.3.1.22
   Hydroxypyruvate <-> 2-Hydroxy-3-oxopropanoate  (cytosol)
   Genes: WP_033017735.1

50. Tartronate semialdehyde reductase, EC 1.1.1.60
   2-Hydroxy-3-oxopropanoate + H+ + NADH <-> (R)-Glycerate + NAD+  (cytosol)
   Genes: WP_033017736.1

51. Hydroxypyruvate reductase (NADH), EC 1.1.1.81
   H+ + Hydroxypyruvate + NADH -> (R)-Glycerate + NAD+  (cytosol)
   Genes: WP_033018473.1 or WP_033018746.1

52. Hydroxypyruvate reductase (NADPH), EC 1.1.1.81
   H+ + Hydroxypyruvate + NADPH -> (R)-Glycerate + NADP+  (cytosol)
   Genes: WP_033018473.1 or WP_033018746.1

53. Ketoinositol reductase
   Myo-Inositol + NADP+ <-> H+ + NADPH + 2-Inosose  (cytosol)
   Genes: WP_033018612.1

54. Lactaldehyde dehydrogenase, EC 1.2.1.22
   H2O + L-Lactaldehyde + NAD+ -> 2 H+ + L-Lactate + NADH  (cytosol)
   Genes: WP_033018386.1 or WP_033023468.1 or WP_051985134.1

55. Lacaldehyde reductase (S-propane-1,2-diol forming), EC 1.1.1.77
   H+ + L-Lactaldehyde + NADH <-> (S)-Propane-1,2-diol + NAD+  (cytosol)
   Genes: WP_033019079.1 or WP_033019130.1

56. Maltodextrin glucosidase (maltoheptaose), EC 3.2.1.20
   H2O + Maltoheptaose -> D-Glucose + Maltohexaose  (cytosol)
   Genes: WP_033019703.1

57. Maltodextrin glucosidase (maltohexaose), EC 3.2.1.20
   H2O + Maltohexaose -> D-Glucose + Maltopentaose  (cytosol)
   Genes: WP_033019703.1

58. Maltodextrin glucosidase (maltopentaose), EC 3.2.1.74
   H2O + Maltopentaose -> D-Glucose + Maltotetraose  (cytosol)
   Genes: WP_033019703.1

59. Maltodextrin glucosidase (maltotetraose)
   H2O + Maltotetraose -> D-Glucose + Maltotriose  (cytosol)
   Genes: WP_033019703.1 or WP_033019709.1

60. Maltodextrin glucosidase (maltotriose), EC 3.2.1.20
   H2O + Maltotriose -> D-Glucose + Maltose  (cytosol)
   Genes: WP_033019703.1 or WP_033019709.1

61. Methylmalonyl-CoA mutase
   Succinyl-CoA -> (S)-Methylmalonyl-CoA  (cytosol)
   Genes: WP_033023598.1

62. Methylmalonyl-CoA decarboxylase, EC 4.1.1.9
   H+ + (S)-Methylmalonyl-CoA -> CO2 + Propanoyl-CoA  (cytosol)

63. Methylmalonyl-CoA epimerase, EC 5.1.99.1
   (R)-Methylmalonyl-CoA <-> (S)-Methylmalonyl-CoA  (cytosol)
   Genes: WP_033023191.1 or WP_033023576.1

64. Methylmalonyl-CoA mutase, EC 5.4.99.2
   Succinyl-CoA -> (R)-Methylmalonyl-CoA  (cytosol)
   Genes: WP_033023598.1

65. 2-oxopent-4-enoate hydratase, EC 4.2.1.80
   H2O + 2-Oxopent-4-enoate -> 4-Hydroxy-2-oxopentanoate  (cytosol)

66. 4-hydroxy-2-oxopentanoate aldolase, EC 4.1.3.39
   4-Hydroxy-2-oxopentanoate -> Acetaldehyde + Pyruvate  (cytosol)

67. Phosphoglycolate phosphatase, EC 3.1.3.18
   2-Phosphoglycolate + H2O -> Glycolate + Phosphate  (cytosol)
   Genes: WP_033017784.1 or WP_033017845.1

68. Glycolate oxidase
   Glycolate + Ubiquinone-8 -> Glyoxylate + Ubiquinol-8  (cytosol)
   Genes: WP_033017738.1 and WP_033017740.1 and WP_033017741.1

69. Glycolate oxidase
   Glycolate + Menaquinone 8 -> Glyoxylate + Menaquinol 8  (cytosol)
   Genes: WP_033017738.1 and WP_033017740.1 and WP_033017741.1

70. Glycolate oxidase
   2-Demethylmenaquinone 8 + Glycolate -> 2-Demethylmenaquinol 8 + Glyoxylate  (cytosol)
   Genes: WP_033017738.1 and WP_033017740.1 and WP_033017741.1

71. Phosphomannomutase, EC 5.4.2.8
   D-Mannose 1-phosphate <-> D-Mannose 6-phosphate  (cytosol)
   Genes: WP_033018113.1 or WP_033018118.1 or WP_033018689.1

72. Phosphopentomutase, EC 5.4.2, 5.4.2.2, 5.4.2.7
   Alpha-D-Ribose 1-phosphate <-> Alpha-D-Ribose 5-phosphate  (cytosol)
   Genes: WP_033023533.1

73. Ribokinase, EC 2.7.1.15
   ATP + D-Ribose -> ADP + H+ + Alpha-D-Ribose 5-phosphate  (cytosol)
   Genes: WP_033021779.1

74. Sucrose hydrolyzing enzyme, EC 3.2.1.48
   H2O + Sucrose -> D-Fructose + D-Glucose  (cytosol)
   Genes: WP_033021121.1

75. Trehalose-6-phosphate hydrolase, EC 3.2.1.93
   H2O + Alpha,alpha'-Trehalose 6-phosphate -> D-Glucose 6-phosphate + D-Glucose  (cytosol)
   Genes: WP_033019867.1

76. Alpha,alpha-trehalase, EC 3.2.1.28
   H2O + Trehalose -> 2 D-Glucose  (cytosol)

77. UDPglucose 4-epimerase, EC 5.1.3.2
   UDPglucose <-> UDPgalactose  (cytosol)
   Genes: WP_031408800.1 or WP_033019616.1

78. 4-methyl-2-oxopentaoate dehydrogenase (ferredoxin)
   4-Methyl-2-oxopentanoate + CoA + Ferredoxin (oxidized form 4:2) <-> CO2 + H+ + Isovaleryl-CoA + Ferredoxin (reduced form 4:2)  (cytosol)

Genes: WP_033018746.1, WP_033017674.1, WP_033018359.1, WP_033023558.1, WP_081917075.1, WP_033019140.1, WP_033021094.1, WP_033019079.1, WP_051985134.1, WP_033023468.1, WP_033018386.1, WP_033018492.1, WP_033021323.1, WP_033019416.1, WP_033021760.1, WP_033017792.1, WP_033023168.1, WP_033017847.1, WP_033019693.1, WP_033019814.1, WP_033021918.1, WP_033022833.1, WP_033023606.1, WP_033021779.1, WP_033018922.1, WP_033021121.1, WP_033020728.1, WP_033021097.1, WP_051985085.1, WP_033019703.1, WP_033020693.1, WP_033017738.1, WP_033017740.1, WP_033017741.1, WP_033021715.1, WP_033019118.1, WP_033018416.1, WP_033017735.1, WP_033018473.1, WP_033018612.1, WP_033019130.1, WP_033019122.1, WP_033017892.1, WP_033022809.1, WP_033019709.1, WP_033023191.1, WP_033023576.1, WP_033023598.1, WP_033021321.1, WP_033021339.1, WP_033021308.1, WP_033019495.1, WP_033017784.1, WP_033017845.1, WP_033023348.1, WP_033018113.1, WP_033018118.1, WP_033018689.1, WP_033023484.1, WP_033023533.1, WP_033021628.1, WP_033019867.1, WP_033017736.1, WP_031408800.1, WP_033019616.1